Na+-translocating Fd:NADH oxidoreductase in Salinivirga cyanobacteriivorans L21-Spi-D4

Genome GCF_001443605.1 (Bacteroidota); 6 of 6 orthologous groups present.

- RnfA, Na+-translocating ferredoxin:NAD+ oxidoreductase RNF, RnfA subunit (COG4657; EC 7.2.1.2): L21SP5_RS19185 (WP_057954757.1, 190 aa)
- RnfB, Na+-translocating ferredoxin:NAD+ oxidoreductase RNF, RnfB subunit (COG2878; EC 7.2.1.2): L21SP5_RS03880 (WP_057954834.1, 597 aa), L21SP5_RS19210 (WP_205628022.1, 325 aa)
- RnfC, Na+-translocating ferredoxin:NAD+ oxidoreductase  RNF, RnfC subunit (COG4656; EC 7.2.1.2): L21SP5_RS19205 (WP_057954761.1, 443 aa)
- RnfD, Na+-translocating ferredoxin:NAD+ oxidoreductase  RNF, RnfD subunit (COG4658; EC 7.2.1.2): L21SP5_RS19200 (WP_057954760.1, 331 aa)
- RnfE, Na+-translocating ferredoxin:NAD+ oxidoreductase  RNF, RnfE subunit (COG4660; EC 7.2.1.2): L21SP5_RS19190 (WP_057954758.1, 201 aa)
- RnfG, Na+-translocating ferredoxin:NAD+ oxidoreductase RNF, RnfG subunit (COG4659; EC 7.2.1.2): L21SP5_RS18555 (WP_057954651.1, 384 aa), L21SP5_RS19195 (WP_057954759.1, 192 aa)
